Organism: Crypturellus soui. Proteins placed by automatic annotation (unreviewed entries).

Sub-pathway: L-asparagine from L-aspartate (L-Gln route)
Step 1 of 1: asparagine synthase (glutamine-hydrolyzing) (EC 6.3.5.4). Genes: Asns (CRYSOU_R03925, A0A7K4KYA9)
  L-aspartate + L-glutamine + ATP + H2O = L-asparagine + L-glutamate + AMP + diphosphate + H(+) [RHEA:12228]

Pathway: L-asparagine biosynthesis (amino-acid biosynthesis) in Crypturellus soui.
